Galactose metabolism - Xanthomonas perforans
KEGG pathway xpe00052
Organism: Xanthomonas perforans (Prokaryotes > Bacteria > other Gammaproteobacteria > Xanthomonas)
Projected from a reference pathway through KEGG orthologs, so not all of it need apply to this organism.
Class: Metabolism > Carbohydrate metabolism

[Galactonate degradation, De Ley-Doudoroff pathway, galactonate => glycerate-3P (module M00552, complete in this genome)]
1. D-Galactonate => 2-Dehydro-3-deoxy-D-galactonate. D-Galactonate <=> 2-Dehydro-3-deoxy-D-galactonate + H2O (R03033, EC 4.2.1.6). Catalysed by galactonate dehydratase: BJD13_07765.
2. 2-Dehydro-3-deoxy-D-galactonate => 2-Dehydro-3-deoxy-6-phospho-D-galactonate. ATP + 2-Dehydro-3-deoxy-D-galactonate <=> ADP + 2-Dehydro-3-deoxy-6-phospho-D-galactonate (R03387, EC 2.7.1.58). Catalysed by 2-dehydro-3-deoxygalactonokinase: BJD13_07775.
3. 2-Dehydro-3-deoxy-6-phospho-D-galactonate => D-Glyceraldehyde 3-phosphate. 2-Dehydro-3-deoxy-6-phospho-D-galactonate <=> Pyruvate + D-Glyceraldehyde 3-phosphate (R01064, EC 4.1.2.21). Catalysed by 2-dehydro-3-deoxyphosphogalactonate aldolase: BJD13_07760.
4. D-Glyceraldehyde 3-phosphate => 3-Phospho-D-glyceroyl phosphate. D-Glyceraldehyde 3-phosphate + Orthophosphate + NAD+ <=> 3-Phospho-D-glyceroyl phosphate + NADH + H+ (R01061, EC 1.2.1.12). Catalysed by glyceraldehyde 3-phosphate dehydrogenase (phosphorylating): BJD13_22385.
5. 3-Phospho-D-glyceroyl phosphate => 3-Phospho-D-glycerate. ATP + 3-Phospho-D-glycerate <=> ADP + 3-Phospho-D-glyceroyl phosphate (R01512, EC 2.7.2.3). Catalysed by phosphoglycerate kinase: BJD13_22405.

[UDP-Galf biosynthesis, UDP-Glc => UDP-Galf (module M01004, complete in this genome)]
1. UDP-glucose <=> UDP-alpha-D-galactose (R00291, EC 5.1.3.2). Catalysed by UDP-glucose 4-epimerase: BJD13_20460.
2. UDP-alpha-D-galactose <=> UDP-alpha-D-galactofuranose (R00505, EC 5.4.99.9). Catalysed by UDP-galactopyranose mutase: BJD13_20450.

[Further reactions]
  D-Galactose <=> alpha-D-Galactose (R10619, EC 5.1.3.3). Catalysed by aldose 1-epimerase: BJD13_10205.
  D-Tagatose 6-phosphate <=> D-Tagatose 1,6-bisphosphate. D-Tagatose 6-phosphate + ATP <=> D-Tagatose 1,6-bisphosphate + ADP (R03236, EC 2.7.1.11). Catalysed by ATP-dependent phosphofructokinase / diphosphate-dependent phosphofructokinase: BJD13_21965.
  D-Galactose => D-Galactono-1,4-lactone. D-Galactose + NAD+ <=> D-Galactono-1,4-lactone + NADH + H+ (R01094, EC 1.1.1.48). Catalysed by D-galactose 1-dehydrogenase: BJD13_12735.
  D-Galactose => D-Galactono-1,4-lactone. D-Galactose + NADP+ <=> D-Galactono-1,4-lactone + NADPH + H+ (R01097, EC 1.1.1.48). Catalysed by D-galactose 1-dehydrogenase: BJD13_12735.
  Lactose => alpha-D-Glucose + D-Galactose. Lactose + H2O <=> alpha-D-Glucose + D-Galactose (R01678, EC 3.2.1.23). Catalysed by beta-galactosidase: BJD13_17700, BJD13_10070.
  alpha-D-Glucose <=> alpha-D-Glucose 6-phosphate. ATP + alpha-D-Glucose <=> ADP + alpha-D-Glucose 6-phosphate (R01786, EC 2.7.1.2). Catalysed by glucokinase: BJD13_23285, BJD13_05290, BJD13_23560.
  Galactan => D-Galactose. Galactan + H2O <=> D-Galactose + Galactan (R01105, EC 3.2.1.23). Catalysed by beta-galactosidase: BJD13_17700, BJD13_10070; beta-galactosidase: BJD13_23515.
  Sucrose => D-Glucose + D-Fructose. Sucrose + H2O <=> D-Fructose + D-Glucose (R00801, EC 3.2.1.20). Catalysed by alpha-glucosidase: BJD13_22555, BJD13_03465, BJD13_03480.
  D-Glucose 1-phosphate <=> UDP-glucose. UTP + D-Glucose 1-phosphate <=> Diphosphate + UDP-glucose (R00289, EC 2.7.7.9). Catalysed by UTP--glucose-1-phosphate uridylyltransferase: BJD13_04945.
  D-Glucose 1-phosphate <=> alpha-D-Glucose 6-phosphate (R00959, EC 5.4.2.2). Catalysed by phosphomannomutase / phosphoglucomutase: BJD13_21225, BJD13_19400.

[Modules complete in this genome]
  Galactonate degradation, De Ley-Doudoroff pathway, galactonate => glycerate-3P (M00552)
  UDP-Galf biosynthesis, UDP-Glc => UDP-Galf (M01004)
